Phosphatidylcholine biosynthesis in Dacryopinax primogenitus

Class: Phospholipid metabolism. Proteins placed by automatic annotation (unreviewed entries).

Member: phosphatidylethanolamine N-methyltransferase (EC 2.1.1.17). Genes: DACRYDRAFT_85177 (M5FV47)
  a 1,2-diacyl-sn-glycero-3-phosphoethanolamine + S-adenosyl-L-methionine = a 1,2-diacyl-sn-glycero-3-phospho-N-methylethanolamine + S-adenosyl-L-homocysteine + H(+) [RHEA:11164]
